EMBL GEMs Raineyella antarctica LZ 22: Glycolysis / Gluconeogenesis
Organism: Raineyella antarctica LZ 22
25 reactions and 41 genes.
The model file names no subsystems; reactions are grouped by the subsystem or pathway that their identifiers have in BiGG, VMH, KEGG or MetaCyc, so a group may be only a fragment of its pathway.

- Ethanol + Nicotinamide adenine dinucleotide phosphate <=> Acetaldehyde + H+ + Nicotinamide adenine dinucleotide phosphate - reduced in the cytosol. Alcohol dehydrogenase (ethanol, NADP) (EC 1.1.1.1, 1.1.1.184, 1.1.1.2), encoded by WP_092605494.1 or WP_092608395.1 or WP_092611257.1.
- D-Glycerate 2-phosphate <=> H2O + Phosphoenolpyruvate in the cytosol. Enolase (EC 4.2.1.11), encoded by WP_092605445.1.
- ADP + H+ + Phosphoenolpyruvate => ATP + Pyruvate in the cytosol. Pyruvate kinase (EC 2.7.1.40), encoded by WP_092605876.1 or WP_092609784.1 or WP_092612174.1.
- L-Lactate + Nicotinamide adenine dinucleotide <=> H+ + Nicotinamide adenine dinucleotide - reduced + Pyruvate in the cytosol. L-lactate dehydrogenase (EC 1.1.1.27), encoded by WP_092613108.1.
- Coenzyme A + Nicotinamide adenine dinucleotide + Pyruvate => Acetyl-CoA + CO2 + Nicotinamide adenine dinucleotide - reduced in the cytosol. Pyruvate dehydrogenase (EC 2.3.1.12), encoded by WP_092605772.1 and WP_092608518.1 and WP_092609770.1.
- Coenzyme A + Pyruvate + 2 Oxidized ferredoxin => Acetyl-CoA + CO2 + H+ + 2 Reduced ferredoxin in the cytosol. Pyruvate-ferredoxin oxidoreductase (EC 1.2.7.1, 1.2.7.11), encoded by WP_092611251.1.
- ATP + H2O + Pyruvate => AMP + 2 H+ + Phosphoenolpyruvate + Phosphate in the cytosol. Phosphoenolpyruvate synthase (EC 2.7.9.2), encoded by WP_092612180.1.
- Nicotinamide adenine dinucleotide + Dihydrolipolprotein => H+ + Nicotinamide adenine dinucleotide - reduced + Lipoylprotein in the cytosol. Glycine-cleavage complex (EC 1.8.1.4), encoded by WP_092607812.1 and WP_092610790.1.
- GTP + Oxaloacetate => CO2 + GDP + Phosphoenolpyruvate in the cytosol. PEPCK re (EC 4.1.1.32), encoded by WP_092607574.1.
- D-Glycerate 2-phosphate <=> 3-Phospho-D-glycerate in the cytosol. Phosphoglycerate mutase (EC 5.4.2.12), encoded by WP_092605939.1 or WP_092606159.1 or WP_092611763.1 or WP_092612998.1.
- 3-Phospho-D-glycerate + ATP <=> 3-Phospho-D-glyceroyl phosphate + ADP in the cytosol. Phosphoglycerate kinase (EC 2.7.2.3), encoded by WP_092605905.1.
- Glyceraldehyde 3-phosphate + Nicotinamide adenine dinucleotide + Phosphate <=> 3-Phospho-D-glyceroyl phosphate + H+ + Nicotinamide adenine dinucleotide - reduced in the cytosol. Glyceraldehyde-3-phosphate dehydrogenase (EC 1.2.1.59), encoded by WP_092605903.1.
- D-Fructose 1,6-bisphosphate <=> Dihydroxyacetone phosphate + Glyceraldehyde 3-phosphate in the cytosol. Fructose-bisphosphate aldolase (EC 4.1.2.13), encoded by WP_092605226.1.
- Dihydroxyacetone phosphate <=> Glyceraldehyde 3-phosphate in the cytosol. Triose-phosphate isomerase (EC 5.3.1.1), encoded by WP_092605905.1 or WP_092605907.1.
- D-Fructose 1,6-bisphosphate + H2O => D-Fructose 6-phosphate + Phosphate in the cytosol. Fructose-bisphosphatase (EC 3.1.3.11), encoded by WP_092609218.1 or WP_092609980.1.
- ATP + D-Fructose 6-phosphate => ADP + D-Fructose 1,6-bisphosphate + H+ in the cytosol. Phosphofructokinase (EC 2.7.1.11), encoded by WP_092609280.1 or WP_092613555.1 or (WP_092611596.1 and WP_092613555.1).
- D-Glucose 6-phosphate <=> D-Fructose 6-phosphate in the cytosol. Glucose-6-phosphate isomerase (EC 5.3.1.9), encoded by WP_092607000.1.
- D-Glucose 6-phosphate + H2O => D-Glucose + Phosphate in the cytosol. Glucose-6-phosphate phosphatase (EC 3.1.3.9), encoded by WP_092607447.1 or WP_092613213.1.
- ATP + D-Glucose => ADP + D-Glucose 6-phosphate + H+ in the cytosol. Hexokinase (D-glucose:ATP) (EC 2.7.1.2), encoded by WP_092605815.1 or WP_092611301.1 or WP_092612613.1.
- Glycogen => Branching glycogen in the cytosol. 1,4-alpha-glucan branching enzyme (glycogen -> bglycogen) (EC 2.4.1.18), encoded by WP_092609455.1.
- Branching glycogen + Phosphate => D-Glucose 1-phosphate in the cytosol. Glycogen phosphorylase (EC 2.4.1.1), encoded by WP_092605585.1.
- ATP + D-Glucose 1-phosphate + H+ => ADPglucose + Diphosphate in the cytosol. Glucose-1-phosphate adenylyltransferase (EC 2.7.7.27), encoded by WP_092605688.1.
- ADPglucose => ADP + Glycogen + H+ in the cytosol. Glycogen synthase (ADPGlc) (EC 2.4.1.21), no gene assigned.
- Glycogen + Phosphate => D-Glucose 1-phosphate in the cytosol. Glycogen phosphorylase, encoded by WP_092605585.1 or WP_092609443.1 or WP_092609455.1.
- Branching glycogen => Glycogen in the cytosol. Glycogen debranching enzyme (bglycogen -> glycogen) (EC 2.4.1.18), encoded by WP_092605521.1 or WP_092609440.1.